MapMan bin: Polyamine metabolism > polyamine degradation > copper-containing amine oxidase (CuAO)
Species: Phyllostachys edulis
Database: MapMan bin assignment (PLAZA 5.0)
Identifier: 8.5.1
Parent bin: Polyamine metabolism > polyamine degradation

Genes assigned to this bin (2):
- PH02Gene26282
- PH02Gene46940
